UDP-alpha-D-glucuronate biosynthesis in Methylobacterium soli

Class: Nucleotide-sugar biosynthesis. Proteins placed by automatic annotation (unreviewed entries).

Sub-pathway: UDP-alpha-D-glucuronate from UDP-alpha-D-glucose
Step 1 of 1: UDP-glucose 6-dehydrogenase (EC 1.1.1.22). Genes: F6X53_26815 (A0A6L3SQM5)
  UDP-alpha-D-glucose + 2 NAD(+) + H2O = UDP-alpha-D-glucuronate + 2 NADH + 3 H(+) [RHEA:23596]
